Menaquinone biosynthesis in Octadecabacter antarcticus 307

Class: Quinol/quinone metabolism. Proteins placed by automatic annotation (unreviewed entries).

Sub-pathway: menaquinol from 1,4-dihydroxy-2-naphthoate
Step 2 of 2: demethylmenaquinone methyltransferase (EC 2.1.1.163); 2-methoxy-6-polyprenyl-1,4-benzoquinol methylase (EC 2.1.1.201). Genes: ubiE (OAN307_c48750, M9RIJ7)
  a 2-demethylmenaquinol + S-adenosyl-L-methionine = a menaquinol + S-adenosyl-L-homocysteine + H(+) [RHEA:42640]
  a 2-methoxy-6-(all-trans-polyprenyl)benzene-1,4-diol + S-adenosyl-L-methionine = a 5-methoxy-2-methyl-3-(all-trans-polyprenyl)benzene-1,4-diol + S-adenosyl-L-homocysteine + H(+) [RHEA:28286]
